Complement factor B (Vitamin K-dependent protein C, Proc, UniProt P31394)

Organism: Rattus norvegicus
EC: 3.4.21.69

Function:
Protein C is a vitamin K-dependent serine protease that regulates blood coagulation by inactivating factors Va and VIIIa in the presence of calcium ions and phospholipids. Exerts a protective effect on the endothelial cell barrier function.

Reactions it takes part in:
Complement factor B => C3C5 convertase (1) + Complement factor B-a

Regulation:
Complement factor D activates (+) Complement factor B
[Water:Complement C3] activates (+) [Complement factor B:Complement C3:Water]
Complement factor B activates (+) [Complement factor B:Complement C3:Water]
Magnesium activates (+) [Complement factor B:Complement C3:Water]
[Complement factor B:Complement C3:Water] activates (+) [Complement factor B:Complement C3b]
[Complement factor B:Complement C3:Water] activates (+) Complement C3a
[Complement factor B:Complement C3b] activates (+) [Complement factor B-b:Complement C3b]